UMP biosynthesis via de novo pathway in Luteibacter rhizovicinus

Class: Pyrimidine metabolism. Proteins placed by automatic annotation (unreviewed entries).

Sub-pathway: (S)-dihydroorotate from bicarbonate
Step 1 of 3: carbamoyl-phosphate synthase (glutamine-hydrolyzing) (EC 6.3.5.5); glutaminase (EC 3.5.1.2). Genes: carA (EC912_11310, A0A4V2W3A3)
  hydrogencarbonate + L-glutamine + 2 ATP + H2O = carbamoyl phosphate + L-glutamate + 2 ADP + phosphate + 2 H(+) [RHEA:18633]
  L-glutamine + H2O = L-glutamate + NH4(+) [RHEA:15889]
Step 1 of 3: carbamoyl-phosphate synthase (glutamine-hydrolyzing) (EC 6.3.5.5); carbamoyl-phosphate synthase (ammonia) (EC 6.3.4.16). Genes: carB (EC912_1139, A0A4R3YIL5)
  hydrogencarbonate + L-glutamine + 2 ATP + H2O = carbamoyl phosphate + L-glutamate + 2 ADP + phosphate + 2 H(+) [RHEA:18633]
  hydrogencarbonate + NH4(+) + 2 ATP = carbamoyl phosphate + 2 ADP + phosphate + 2 H(+) [RHEA:18029]
Step 2 of 3: aspartate carbamoyltransferase (EC 2.1.3.2). Genes: pyrB (EC912_104394, A0A4R3YPE0)
  carbamoyl phosphate + L-aspartate = N-carbamoyl-L-aspartate + phosphate + H(+) [RHEA:20013]

Sub-pathway: orotate from (S)-dihydroorotate (quinone route)
Step 1 of 1: dihydroorotate dehydrogenase (quinone) (EC 1.3.5.2). Genes: pyrD (EC912_10155, A0A4R3YWK8)
  (S)-dihydroorotate + a quinone = orotate + a quinol [RHEA:30187]

Sub-pathway: UMP from orotate
Step 1 of 2: orotate phosphoribosyltransferase (EC 2.4.2.10). Genes: pyrE (EC912_1068, A0A4R3YKF6)
  orotidine 5'-phosphate + diphosphate = orotate + 5-phospho-alpha-D-ribose 1-diphosphate [RHEA:10380]
Step 2 of 2: orotidine-5'-phosphate decarboxylase (EC 4.1.1.23). Genes: pyrF (EC912_104185, A0A4V2W3Z2)
  orotidine 5'-phosphate + H(+) = UMP + CO2 [RHEA:11596]
